Phytoene biosynthesis in Corynebacterium glyciniphilum AJ 3170

Class: Carotenoid biosynthesis. Proteins placed by automatic annotation (unreviewed entries).

Other members. Genes: crtB (CGLY_13270, X5DUX3)
